# Vesicle trafficking > post-Golgi trafficking > vacuolar protein sorting

Organism: Physcomitrium patens
Source: MapMan bin assignment (PLAZA 5.0)

Vesicle trafficking > post-Golgi trafficking > vacuolar protein sorting > lytic vacuole sorting receptor (VSR) (8):
LOC112281812, LOC112284878, LOC112284992, LOC112288399, LOC112288416, LOC112288762, LOC112288775, LOC112292696

Vesicle trafficking > post-Golgi trafficking > vacuolar protein sorting > storage vacuole sorting receptor (RMR) (5):
- LOC112277469 (receptor homology region, transmembrane domain- and RING domain-containing protein 1)
- LOC112283575 (receptor homology region, transmembrane domain- and RING domain-containing protein 1)
- LOC112287981 (receptor homology region, transmembrane domain- and RING domain-containing protein 1)
- LOC112293535 (receptor homology region, transmembrane domain- and RING domain-containing protein 1)
- LOC112286447 (receptor homology region, transmembrane domain- and RING domain-containing protein 1)

Vesicle trafficking > post-Golgi trafficking > vacuolar protein sorting > regulatory factor (COV1) (4):
- LOC112287197 (protein LIKE COV 1)
- LOC112287907 (protein LIKE COV 1)
- LOC112291470 (protein LIKE COV 1)
- LOC112291793 (protein LIKE COV 1)

Identifier: 22.3.3
Parent bin: Vesicle trafficking > post-Golgi trafficking
Child terms with annotated genes: Vesicle trafficking > post-Golgi trafficking > vacuolar protein sorting > lytic vacuole sorting receptor (VSR) (8); Vesicle trafficking > post-Golgi trafficking > vacuolar protein sorting > storage vacuole sorting receptor (RMR) (5); Vesicle trafficking > post-Golgi trafficking > vacuolar protein sorting > regulatory factor (COV1) (4)
